# Aminoacyl-tRNA biosynthesis - Bombilactobacillus folatiphilus
KEGG pathway bfp00970
Organism: Bombilactobacillus folatiphilus (Prokaryotes > Bacteria > Bacilli > Bombilactobacillus)
Derived from the reference map by orthology, which does not show that the pathway is active here.
Only part of this genome's gene assignments is listed here.
Class: Genetic Information Processing > Translation

## Reactions
- L-Tyrosine => L-Tyrosyl-tRNA(Tyr). ATP + L-Tyrosine + tRNA(Tyr) <=> AMP + Diphosphate + L-Tyrosyl-tRNA(Tyr) (R02918, EC 6.1.1.1). Catalysed by tyrosyl-tRNA synthetase: tyrS (MOO45_06960).
- L-Alanine => L-Alanyl-tRNA. ATP + L-Alanine + tRNA(Ala) <=> AMP + Diphosphate + L-Alanyl-tRNA (R03038, EC 6.1.1.7). Catalysed by alanyl-tRNA synthetase: alaS (MOO45_01870).
- L-Arginine => L-Arginyl-tRNA(Arg). ATP + L-Arginine + tRNA(Arg) <=> AMP + Diphosphate + L-Arginyl-tRNA(Arg) (R03646, EC 6.1.1.19). Catalysed by arginyl-tRNA synthetase: argS (MOO45_02975).
- L-Asparagine => L-Asparaginyl-tRNA(Asn). ATP + L-Asparagine + tRNA(Asn) <=> AMP + Diphosphate + L-Asparaginyl-tRNA(Asn) (R03648, EC 6.1.1.22). Catalysed by asparaginyl-tRNA synthetase: asnS (MOO45_04535).
- L-Asparaginyl-tRNA(Asn) => L-Aspartyl-tRNA(Asn). L-Asparaginyl-tRNA(Asn) + L-Glutamate + Orthophosphate + ADP <=> L-Aspartyl-tRNA(Asn) + L-Glutamine + ATP + H2O (R04212, EC 6.3.5.6). Catalysed by aspartyl-tRNA(Asn)/glutamyl-tRNA(Gln) amidotransferase subunit A: gatA (MOO45_06390); aspartyl-tRNA(Asn)/glutamyl-tRNA(Gln) amidotransferase subunit B: gatB (MOO45_06385); aspartyl-tRNA(Asn)/glutamyl-tRNA(Gln) amidotransferase subunit C: gatC (MOO45_06395).
- L-Cysteine => L-Cysteinyl-tRNA(Cys). ATP + L-Cysteine + tRNA(Cys) <=> AMP + Diphosphate + L-Cysteinyl-tRNA(Cys) (R03650, EC 6.1.1.16). Catalysed by cysteinyl-tRNA synthetase: cysS (MOO45_01570).
- L-Glutamate => L-Glutamyl-tRNA(Gln). ATP + L-Glutamate + tRNA(Gln) <=> AMP + Diphosphate + L-Glutamyl-tRNA(Gln) (R03651, EC 6.1.1.24). Catalysed by nondiscriminating glutamyl-tRNA synthetase: gltX (MOO45_01565).
- Glutaminyl-tRNA => L-Glutamyl-tRNA(Gln). Glutaminyl-tRNA + L-Glutamate + Orthophosphate + ADP <=> L-Glutamyl-tRNA(Gln) + L-Glutamine + ATP + H2O (R03905, EC 6.3.5.7). Catalysed by aspartyl-tRNA(Asn)/glutamyl-tRNA(Gln) amidotransferase subunit A: gatA; aspartyl-tRNA(Asn)/glutamyl-tRNA(Gln) amidotransferase subunit B: gatB; aspartyl-tRNA(Asn)/glutamyl-tRNA(Gln) amidotransferase subunit C: gatC.
- Glycine => Glycyl-tRNA(Gly). ATP + Glycine + tRNA(Gly) <=> AMP + Diphosphate + Glycyl-tRNA(Gly) (R03654, EC 6.1.1.14). Catalysed by glycyl-tRNA synthetase alpha chain: glyQ (MOO45_04690); glycyl-tRNA synthetase beta chain: glyS (MOO45_04685).
- L-Histidine => L-Histidyl-tRNA(His). ATP + L-Histidine + tRNA(His) <=> AMP + Diphosphate + L-Histidyl-tRNA(His) (R03655, EC 6.1.1.21). Catalysed by histidyl-tRNA synthetase: hisS (MOO45_04755).
- L-Isoleucine => L-Isoleucyl-tRNA(Ile). ATP + L-Isoleucine + tRNA(Ile) <=> AMP + Diphosphate + L-Isoleucyl-tRNA(Ile) (R03656, EC 6.1.1.5). Catalysed by isoleucyl-tRNA synthetase: ileS (MOO45_03455).
- L-Leucine => L-Leucyl-tRNA. ATP + L-Leucine + tRNA(Leu) <=> AMP + Diphosphate + L-Leucyl-tRNA (R03657, EC 6.1.1.4). Catalysed by leucyl-tRNA synthetase: leuS (MOO45_05325).
- L-Lysine => L-Lysyl-tRNA. ATP + L-Lysine + tRNA(Lys) <=> AMP + Diphosphate + L-Lysyl-tRNA (R03658, EC 6.1.1.6). Catalysed by lysyl-tRNA synthetase, class II: lysS (MOO45_01210).
- L-Methionine => L-Methionyl-tRNA. ATP + L-Methionine + tRNA(Met) <=> AMP + Diphosphate + L-Methionyl-tRNA (R03659, EC 6.1.1.10). Catalysed by methionyl-tRNA synthetase: metG (MOO45_01000).
- L-Methionyl-tRNA + 10-Formyltetrahydrofolate <=> Tetrahydrofolate + N-Formylmethionyl-tRNA (R03940, EC 2.1.2.9). Catalysed by methionyl-tRNA formyltransferase: fmt (MOO45_05215).
- L-Phenylalanine => L-Phenylalanyl-tRNA(Phe). ATP + L-Phenylalanine + tRNA(Phe) <=> AMP + Diphosphate + L-Phenylalanyl-tRNA(Phe) (R03660, EC 6.1.1.20). Catalysed by phenylalanyl-tRNA synthetase alpha chain: pheS (MOO45_02580); phenylalanyl-tRNA synthetase beta chain: pheT (MOO45_02585).
- L-Proline => L-Prolyl-tRNA(Pro). ATP + L-Proline + tRNA(Pro) <=> AMP + Diphosphate + L-Prolyl-tRNA(Pro) (R03661, EC 6.1.1.15). Catalysed by prolyl-tRNA synthetase: MOO45_05035.
- L-Serine => L-Seryl-tRNA(Ser). ATP + L-Serine + tRNA(Ser) <=> AMP + Diphosphate + L-Seryl-tRNA(Ser) (R03662, EC 6.1.1.11). Catalysed by seryl-tRNA synthetase: serS (MOO45_06525).
- L-Threonine => L-Threonyl-tRNA(Thr). ATP + L-Threonine + tRNA(Thr) <=> AMP + Diphosphate + L-Threonyl-tRNA(Thr) (R03663, EC 6.1.1.3). Catalysed by threonyl-tRNA synthetase: thrS (MOO45_03120).
- L-Tryptophan => L-Tryptophanyl-tRNA(Trp). ATP + L-Tryptophan + tRNA(Trp) <=> AMP + Diphosphate + L-Tryptophanyl-tRNA(Trp) (R03664, EC 6.1.1.2). Catalysed by tryptophanyl-tRNA synthetase: trpS (MOO45_00965).
- L-Valine => L-Valyl-tRNA(Val). ATP + L-Valine + tRNA(Val) <=> AMP + Diphosphate + L-Valyl-tRNA(Val) (R03665, EC 6.1.1.9). Catalysed by valyl-tRNA synthetase: MOO45_03325.
- L-Aspartate => L-Aspartyl-tRNA(Asp). tRNA(Asp) + L-Aspartate + ATP <=> L-Aspartyl-tRNA(Asp) + Diphosphate + AMP (R05577, EC 6.1.1.12). Catalysed by aspartyl-tRNA synthetase: aspS (MOO45_04750).
- L-Glutamate => L-Glutamyl-tRNA(Glu). tRNA(Glu) + L-Glutamate + ATP <=> L-Glutamyl-tRNA(Glu) + Diphosphate + AMP (R05578, EC 6.1.1.24). Catalysed by nondiscriminating glutamyl-tRNA synthetase: gltX.
- L-Serine => L-Seryl-tRNA(Sec). ATP + L-Serine + tRNA(Sec) <=> AMP + Diphosphate + L-Seryl-tRNA(Sec) (R08218, EC 6.1.1.11). Catalysed by seryl-tRNA synthetase: serS.

## Other genes on the map
- MOO45_02680: tRNA-Arg [K14219]
- MOO45_02195: tRNA-Trp [K14235]
- MOO45_06480: tRNA-Tyr [K14236]
